Pyridoxal 5'-phosphate biosynthesis in Caldithrix abyssi DSM 13497

Class: Cofactor biosynthesis. Proteins placed by automatic annotation (unreviewed entries).

Member: pyridoxal 5'-phosphate synthase (glutamine hydrolyzing) (EC 4.3.3.6). Genes: pdxS (Calab_3060, H1XT99)
  aldehydo-D-ribose 5-phosphate + D-glyceraldehyde 3-phosphate + L-glutamine = pyridoxal 5'-phosphate + L-glutamate + phosphate + 3 H2O + H(+) [RHEA:31507]
